LOC101502158 targets
Cicer arietinum, PlantRegMap

Product: ethylene-responsive transcription factor 9
Method: promoter scan with the factor's binding motif, no further support

Genes with the motif in their promoter (773):
LOC101515776, LOC101508441, LOC101492877, LOC101499063, LOC101514562, LOC101491122, LOC101492226, LOC105852429, LOC101507260, TRNAD-GUC, LOC101492734, LOC101512191, LOC105852380, LOC101503191, LOC101503594, LOC101511841, LOC101512638, LOC101496533, LOC101511642, LOC101491903, LOC101508878, LOC101506812, LOC101502620, LOC101510268, LOC101498951,
LOC101501688, LOC101513066, LOC101506487, LOC101501581, LOC101503007, LOC101494069, LOC101508435, LOC101502773, LOC101506869, LOC101515467, LOC101494918, LOC101502693, LOC101504436, LOC101507941, LOC101503673, LOC105853093, LOC101499865, LOC101499095, LOC101495596, LOC101503607, LOC101509788, LOC101504040, LOC101511047, LOC101515689, LOC101489969,
LOC105852884, LOC101505507, TRNAG-CCC, LOC101496399, LOC101489138, LOC101506009, LOC101496327, LOC101491637, LOC101502933, LOC101514810, LOC101511609, LOC105851529, LOC101498266, LOC101512382, LOC101502195, LOC101498078, LOC101499114, LOC101499742, TRNAW-CCA, LOC101497644, LOC105852788, LOC101494300, LOC101514704, LOC101488803, LOC101492096,
LOC101508131, LOC101491677, LOC101496842, LOC105852620, LOC101506856, LOC101502084, LOC101493941, LOC101505153, LOC101511702, LOC101497178, LOC101501251, LOC101505262, LOC101509652, LOC101505174, LOC101497087, LOC101515430, LOC101499838, LOC101493009, LOC105851535, LOC101489872, LOC101499951, LOC101499333, LOC101505180, HP3, LOC101506020,
LOC101505313, LOC101512161, LOC101497637, LOC101491972, LOC101507589, LOC101497064, LOC101507176, LOC105851567, LOC101498524, LOC101511122, LOC101488256, LOC101513976, LOC105851696, LOC101512085, LOC101515549, LOC101510261, LOC101512517, LOC101489209, LOC101515163, LOC101490714, LOC101490897, LOC101510836, LOC101505084, LOC101507112, LOC101505621,
LOC101497277, LOC105851566, LOC105851248, LOC101501296, LOC105851367, LOC105851536, LOC101502086, LOC101513896, LOC101502632, LOC101490666, LOC101501832, LOC105852459, UGT89F1, LOC105852512, LOC101505442, LOC101499389, LOC101490466, LOC101496018, LOC101494756, LOC101490301, LOC101500361, LOC101499337, LOC101490978, LOC101499515, LOC101489976,
LOC101512960, LOC101513795, LOC101498322, LOC105851559, LOC101493589, LOC101511485, LOC101495690, LOC101497746, LOC101503824, LOC101511011, LOC101502728, LOC101494076, LOC101503306, LOC101496233, LOC101490426, LOC101492962, LOC101500176, LOC101499037, LOC101490808, LOC101512329, LOC101489975, LOC101491335, LOC101504954, LOC101510073, LOC101493741,
LOC101496148, LOC101495956, LOC101509459, LOC101503222, LOC101490624, LOC101505874, LOC101491492, LOC101501979, LOC101505259, LOC101504144, LOC101498485, LOC101511175, LOC101496778, LOC101514451, LOC101496519, LOC101490809, LOC105852160, LOC101498272, LOC101503282, LOC101511816, LOC101512602, UGT79B24, LOC101488441, LOC105852964, LOC101493969,
LOC101499697, LOC101507965, LOC105852066, LOC101513191, LOC101493707, LOC101494235, LOC101503135, LOC101499523, LOC101496606, LOC101511437, LOC101504129, LOC101502511, LOC101509668, LOC101503276, LOC101492541, LOC101508005, LOC101502542, LOC101495811, LOC101494857, LOC101494823, LOC101498598, LOC101489939, LOC101491329, LOC101512091, LOC101515084,
LOC101508447, rpl14, LOC101499489, LOC105851405, TRNAA-UGC, LOC101495473, LOC101500969, LOC101491236, LOC101492256, LOC101489260, LOC101509829, LOC101498270, LOC101510769, LOC101506512, LOC101497034, LOC101489018, LOC101507177, LOC101493519, LOC101506742, LOC101496753, LOC101492979, LOC101488363, LOC101505148, LOC101499414, LOC101501991,
LOC105852667, LOC101512023, LOC101509241, LOC101515015, LOC105851092, LOC105852095, LOC105851694, LOC101490827, LOC101502816, LOC101489433, LOC101493322, LOC101511706, LOC101514355, LOC101504886, LOC101488784, LOC101511306, LOC101496856, LOC101510099, LOC101509731, LOC101495881, LOC101493587, LOC101494399, LOC101509116, LOC101501156, LOC101509579,
LOC101515487, LOC101505615, LOC101493829, LOC101495382, LOC101502306, LOC101499482, LOC101509273, LOC101501686, LOC101504371, LOC101504872, LOC101497367, LOC101505221, LOC101489072, LOC101503659, LOC101500550, LOC101493087, LOC101494210, LOC101500796, LOC101511499, LOC101492910, LOC105852522, LOC101509959, LOC105851217, LOC101488410, LOC101505291,
LOC101506639, LOC101513061, LOC101490641, LOC101496316, LOC105851171, LOC101489523, LOC101505491, LOC101498695, LOC101513104, LOC101497210, LOC101497182, LOC101504531, LOC105851360, LOC101494396, LOC101494033, LOC101507647, LOC101508274, LOC101506180, LOC101492265, LOC101509265, LOC101505163, LOC101513796, LOC101496143, LOC101491934, LOC101497309,
LOC105851562, LOC101494947, LOC101510737, LOC101490431, LOC101515432, LOC101515105, LOC101507654, LOC105852852, LOC101515088, LOC101513992, LOC101509174, LOC101491475, LOC101508917, LOC101500069, LOC101494041, LOC105851775, LOC101503848, LOC101510682, LOC105852004, LOC101493210, LOC105852287, LOC101508826, LOC101492657, LOC101504759, TRNAG-UCC,
LOC101503826, LOC101515030, LOC101497097, LOC101511350, LOC105851154, LOC101489627, LOC101504849, LOC101509665, LOC101505237, LOC101498479, LOC101510531, LOC105851630, LOC101507781, LOC101506102, LOC101493366, LOC101499030, LOC105852631, LOC101488312, LOC101508129, LOC101501483, LOC101490766, LOC101499823, LOC101503495, LOC101511910, LOC101515667,
CYP73, LOC101497540, LOC101497787, LOC101508419, LOC101514669, LOC101504672, LOC101506989, LOC101491987, LOC101513339, LOC101504956, LOC101502256, LOC101491965, LOC101495307, LOC105851134, LOC101513361, LOC105851826, LOC101489092, LOC101498103, LOC101503478, LOC101494933, LOC101498860, LOC101507085, LOC101502631, LOC101505494, TRNAP-CGG,
LOC105852180, LOC105851079, LOC101489572, LOC101495416, LOC101497399, LOC101488854, LOC101514389, LOC101494387, LOC101496995, LOC101509456, LOC105852430, LOC101501751, LOC101500276, LOC101505372, LOC101508272, LOC101508929, LOC101497420, LOC101500827, LOC101510994, LOC101514047, LOC101488813, LOC101511344, LOC101509833, LOC101513334, LOC101493603,
LOC101490259, LOC101501241, LOC101501573, LOC105851715, LOC101505889, LOC101488741, LOC101505894, LOC105852767, LOC101501086, LOC101507247, LOC101505629, LOC101512668, LOC101503548, LOC101508622, LOC101513569, LOC101506384, LOC105853072, LOC101492246, LOC101506689, LOC101507793, LOC101500615, LOC105851992, LOC105851833, LOC101496664, LOC101509779,
LOC105851368, LOC101494208, LOC101510873, LOC101500569, LOC101507230, LOC101510145, LOC101509278, LOC101493387, LOC101507473, LOC105853086, LOC105851962, LOC101495083, LOC101490659, LOC101497106, LOC101497050, LOC101513488, LOC101513625, LOC101503260, LOC101510671, LOC101489055, LOC101506260, LOC101505225, LOC101488961, LOC101509437, LOC101491063,
LOC101488793, LOC101494547, LOC101508978, LOC101488472, LOC101511676, LOC101495793, LOC101495988, LOC101493633, LOC101504733, LOC101514958, LOC101492218, LOC105852242, LOC101491229, LOC101493705, LOC101499765, LOC101500691, LOC105852181, LOC105852752, LOC105851189, LOC101492527, LOC101494228, LOC105851421, LOC101495353, LOC101506294, LOC101495663,
LOC101513681, LOC101506844, LOC101507547, LOC101500292, LOC101501684, LOC101513123, LOC101496476, LOC101510449, LOC101493700, LOC105851869, LOC101508876, LOC101505403, LOC101495285, LOC101493851, LOC101499488, LOC101511891, LOC101505648, LOC101500851, LOC101513599, LOC101493674, LOC101508993, LOC101507754, LOC101511869, TRNAV-AAC, LOC101503498,
LOC105852411, UGT84F2, LOC101510269, LOC101496214, LOC101493196, LOC101511299, LOC101502366, LOC101492660, LOC105851748, LOC101515054, LOC101496557, LOC101491911, LOC101510523, LOC101510817, LOC105852087, LOC101494163, LOC101509583, LOC101509530, LOC101503284, LOC101496027, LOC101499023, LOC101509194, LOC101498113, LOC101510713, LOC105852540,
LOC101503619, LOC105851440, LOC101512787, LOC101500184, LOC105853133, LOC101513081, LOC101490892, LOC101510277, LOC101506473, LOC101512007, LOC101503254, LOC101508838, LOC101495319, LOC101506157, LOC101492880, LOC101494219, LOC101491096, LOC105851950, LOC105851523, LOC101503021, LOC105852599, LOC101513977, LOC101494733, LOC101508130, LOC101496569,
LOC101508255, LOC101507594, LOC101513699, LOC105852294, LOC101511180, LOC101491706, LOC101513164, LOC101506179, LOC101503710, LOC101514374, LOC105852353, LOC101510535, LOC101504478, LOC105851355, LOC101491330, LOC101507656, LOC101492604, LOC101497216, LOC101514845, LOC101488541, LOC101505796, LOC101502421, LOC101513585, LOC101509823, LOC101495133,
LOC101515315, LOC101492882, LOC101490966, LOC101495248, LOC101493718, LOC101495433, LOC101491916, LOC101493843, LOC101515254, LOC101506508, LOC101495225, LOC101503380, LOC101512154, LOC101503940, LOC101488887, LOC101505901, LOC101495529, LOC101495543, LOC101510247, LOC101515505, LOC101493233, LOC101514107, LOC101508428, LOC101506952, LOC101506694,
LOC101488343, LOC101492264, LOC101514454, LOC101511754, LOC101497915, LOC101508016, LOC101509018, LOC101501929, LOC101512286, LOC101503056, LOC101495359, LOC101496105, LOC101507469, LOC101504199, LOC101515501, LOC101507580, LOC101506149, LOC101490427, LOC101499355, LOC101501193, LOC101509185, LOC101507440, LOC101507166, LOC101501916, LOC101507583,
LOC101507308, LOC101508623, LOC101491992, LOC101509750, LOC101499801, LOC101511467, LOC101512444, LOC105852516, LOC101511727, LOC101499514, LOC101500935, LOC101504437, LOC101509105, LOC105852488, LOC101504128, LOC101509006, LOC101492628, LOC101504309, LOC105852089, LOC101514064, LOC101510022, LOC101515009, LOC101494989, LOC101494111, LOC101497485,
LOC101512654, LOC101498149, LOC101494409, LOC101509122, LOC101509571, LOC101511957, LOC101501514, LOC101506270, LOC101505323, LOC101491954, LOC101494363, LOC105852230, LOC101493386, LOC101503818, LOC101502214, LOC101490311, LOC101506393, LOC101495018, LOC101498059, LOC101511025, LOC101507896, LOC101490565, LOC101505536, LOC101489225, LOC101508869,
LOC101496262, LOC101489358, LOC101497125, LOC101501181, LOC101489445, LOC101510599, LOC101498987, LOC101489801, LOC101493973, LOC101494929, LOC101514072, LOC101498233, LOC101511272, LOC101513454, LOC101513715, LOC101511817, LOC105851238, LOC101491304, LOC101500879, LOC101490420, LOC105851515, LOC101488423, LOC101497222, LOC101495373, LOC101515561,
LOC101492470, LOC105852262, LOC101501733, LOC101513362, LOC101494131, LOC101503401, LOC101506052, LOC101494873, LOC101493451, LOC101492788, LOC101497930, LOC101514136, LOC101503472, LOC101512844, LOC101498934, LOC101498377, LOC101497001, LOC101495330, LOC101511192, LOC101510013, LOC101499424, LOC101497503, LOC101503474, LOC101510159, LOC101490270,
LOC101492747, LOC101498607, LOC101492239, LOC101491568, LOC101505366, LOC105851401, LOC101507039, LOC101502723, LOC101488532, LOC101508965, LOC101490150, LOC101499700, LOC105851285, LOC101491440, LOC101499714, LOC101493420, LOC101495760, LOC101512142, LOC101506387, LOC101510775, LOC101507163, LOC101512484, LOC101508201
